A KEGG organism pathway
Organism: Corynebacterium zhongnanshanii (Prokaryotes > Bacteria > Actinomycetota > Corynebacterium)
The steps and any description are KEGG's general ones. This genome's genes are matched to them by orthology.

Reaction sequence 1:
1) Acetyl-CoA <=> Acetyl phosphate. Acetyl-CoA + Orthophosphate <=> CoA + Acetyl phosphate (R00230, EC 2.3.1.8). Catalysed by phosphate acetyltransferase: pta (IAU67_01315).
2) Acetyl phosphate <=> Acetate. ATP + Acetate <=> ADP + Acetyl phosphate (R00315, EC 2.7.2.1). Catalysed by acetate kinase: IAU67_01320.

Further reactions:
* Succinate <=> Fumarate. Quinone + Succinate <=> Hydroquinone + Fumarate (R02164, EC 1.3.5.1). Catalysed by succinate dehydrogenase flavoprotein subunit: IAU67_09075; succinate dehydrogenase iron-sulfur subunit: IAU67_09070; succinate dehydrogenase cytochrome b subunit: IAU67_09080.
* Fumarate <=> (S)-Malate. (S)-Malate <=> Fumarate + H2O (R01082, EC 4.2.1.2). Catalysed by fumarate hydratase, class II: IAU67_06505.
* Acetoacetyl-CoA => Acetyl-CoA. 2 Acetyl-CoA <=> CoA + Acetoacetyl-CoA (R00238, EC 2.3.1.9). Catalysed by acetyl-CoA C-acetyltransferase: IAU67_00815, IAU67_03735, IAU67_07075.
* Oxaloacetate => (S)-Malate. (S)-Malate + NAD+ <=> Oxaloacetate + NADH + H+ (R00342, EC 1.1.1.37). Catalysed by malate dehydrogenase: IAU67_02640.
* Succinate => Succinyl-CoA. ATP + Succinate + CoA <=> ADP + Orthophosphate + Succinyl-CoA (R00405, EC 6.2.1.5). Catalysed by succinyl-CoA synthetase alpha subunit: sucD (IAU67_02795); succinyl-CoA synthetase beta subunit: sucC (IAU67_02800).
* 2-Oxoglutarate => Isocitrate. Isocitrate + NADP+ <=> 2-Oxoglutarate + CO2 + NADPH + H+ (R00267, EC 1.1.1.42). Catalysed by isocitrate dehydrogenase: IAU67_07690.
* Isocitrate => cis-Aconitate. Isocitrate <=> cis-Aconitate + H2O (R01900, EC 4.2.1.3). Catalysed by aconitate hydratase A / 2-methylisocitrate dehydratase: acnA (IAU67_04410).
* cis-Aconitate => Citrate. Citrate <=> cis-Aconitate + H2O (R01325, EC 4.2.1.3). Catalysed by aconitate hydratase A / 2-methylisocitrate dehydratase: acnA.
* Formate + Tetrahydrofolate => 10-Formyltetrahydrofolate. Tetrahydrofolate + Formate + ATP <=> ADP + Orthophosphate + 10-Formyltetrahydrofolate (R00943, EC 6.3.4.3). Catalysed by formate--tetrahydrofolate ligase: IAU67_03975.
* 10-Formyltetrahydrofolate => 5,10-Methenyltetrahydrofolate. 5,10-Methenyltetrahydrofolate + H2O <=> 10-Formyltetrahydrofolate + H+ (R01655, EC 3.5.4.9). Catalysed by methylenetetrahydrofolate dehydrogenase (NADP+) / methenyltetrahydrofolate cyclohydrolase: IAU67_07710.
* 5,10-Methenyltetrahydrofolate => 5,10-Methylenetetrahydrofolate. 5,10-Methylenetetrahydrofolate + NADP+ <=> 5,10-Methenyltetrahydrofolate + NADPH (R01220, EC 1.5.1.5). Catalysed by methylenetetrahydrofolate dehydrogenase (NADP+) / methenyltetrahydrofolate cyclohydrolase: IAU67_07710.
* 5,10-Methylenetetrahydrofolate => 5-Methyltetrahydrofolate. 5-Methyltetrahydrofolate + NAD+ <=> 5,10-Methylenetetrahydrofolate + NADH + H+ (R07168, EC 1.5.1.54). Catalysed by methylenetetrahydrofolate reductase (NADH): IAU67_03330.

The pathway described above: Carbon fixation pathways in prokaryotes - Corynebacterium zhongnanshanii
KEGG pathway czo00720
Class: Metabolism > Energy metabolism

Modules complete in this genome:
* Phosphate acetyltransferase-acetate kinase pathway, acetyl-CoA => acetate (M00579)
